5-phospho-alpha-D-ribose 1-diphosphate biosynthesis in Drosophila yakuba

Class: Metabolic intermediate biosynthesis. Proteins placed by automatic annotation (unreviewed entries).

Sub-pathway: 5-phospho-alpha-D-ribose 1-diphosphate from D-ribose 5-phosphate (route I)
Step 1 of 1: ribose-phosphate diphosphokinase (EC 2.7.6.1). Genes: Dyak\GE21218 (Dyak_GE21218, B4PED9)
  D-ribose 5-phosphate + ATP = 5-phospho-alpha-D-ribose 1-diphosphate + AMP + H(+) [RHEA:15609]
